Glycolysis in Vibrio palustris

Class: Carbohydrate degradation. Proteins placed by automatic annotation (unreviewed entries).

Sub-pathway: D-glyceraldehyde 3-phosphate and glycerone phosphate from D-glucose
Step 2 of 4: glucose-6-phosphate isomerase (EC 5.3.1.9). Genes: pgi (VPAL9027_03246, A0A1R4B8I8)
  alpha-D-glucose 6-phosphate = beta-D-fructose 6-phosphate [RHEA:11816]
Step 3 of 4: 6-phosphofructokinase (EC 2.7.1.11). Genes: pfkA (VPAL9027_02751, A0A1R4B762)
  beta-D-fructose 6-phosphate + ATP = beta-D-fructose 1,6-bisphosphate + ADP + H(+) [RHEA:16109]
Step 4 of 4: fructose-bisphosphate aldolase (EC 4.1.2.13). Genes: fbaA (VPAL9027_02965, A0A1R4B7Q2)
  beta-D-fructose 1,6-bisphosphate = D-glyceraldehyde 3-phosphate + dihydroxyacetone phosphate [RHEA:14729]

Sub-pathway: D-glyceraldehyde 3-phosphate from glycerone phosphate
Step 1 of 1: triose-phosphate isomerase (EC 5.3.1.1). Genes: tpiA (VPAL9027_02734, A0A1R4B738)
  D-glyceraldehyde 3-phosphate = dihydroxyacetone phosphate [RHEA:18585]

Sub-pathway: pyruvate from D-glyceraldehyde 3-phosphate
Step 2 of 5: phosphoglycerate kinase (EC 2.7.2.3). Genes: pgk (VPAL9027_02964, A0A1R4B7R4)
  (2R)-3-phosphoglycerate + ATP = (2R)-3-phospho-glyceroyl phosphate + ADP [RHEA:14801]
Step 3 of 5: phosphoglycerate mutase (2,3-diphosphoglycerate-dependent) (EC 5.4.2.11); phosphoglycerate mutase (2,3-diphosphoglycerate-independent) (EC 5.4.2.12). Genes: gpmI (VPAL9027_03460, A0A1R4B909)
  (2R)-2-phosphoglycerate = (2R)-3-phosphoglycerate [RHEA:15901]
Step 4 of 5: phosphopyruvate hydratase (EC 4.2.1.11). Genes: eno (VPAL9027_03431, A0A1R4B905)
  (2R)-2-phosphoglycerate = phosphoenolpyruvate + H2O [RHEA:10164]
Step 5 of 5: pyruvate kinase (EC 2.7.1.40). Genes: pykA (VPAL9027_00410, A0A1R4B0P8), pykF (VPAL9027_02969, A0A1R4B7Q7)
  pyruvate + ATP = phosphoenolpyruvate + ADP + H(+) [RHEA:18157]
